Organism: Mus musculus
Source: Rat Genome Database disease ontology annotations
Evidence codes: ISO sequence orthology

Genes annotated directly (9):
- Spred1 (sprouty protein with EVH-1 domain 1, related sequence): ISO from ClinVar PMID:19920235
- Trio (triple functional domain (PTPRF interacting)): ISO from ClinVar
- Drd4 (dopamine receptor D4): ISO from CTD PMID:20731709
- Spast (spastin): ISO from ClinVar PMID:11039577
- Camk2a (calcium/calmodulin-dependent protein kinase II alpha): ISO from ClinVar
- Tcf4 (transcription factor 4): ISO from ClinVar PMID:24126932
- Slc6a3 (solute carrier family 6 (neurotransmitter transporter, dopamine), member 3): ISO from CTD PMID:19120712
- Alk (anaplastic lymphoma kinase): ISO from ClinVar PMID:25741868
- Rai1 (retinoic acid induced 1): ISO from ClinVar PMID:25741868

Further genes annotated to more specific terms (11):
Baiap2 Celsr3 Drd2 Drd3 Hcn4 Hdc Mecp2 Met Slitrk1 Sox5 Tdo2

Disease: tic disorder
A specific developmental disorder that is characterized by the persistent presence of involuntary brief movements or sounds occurring intermittently and unpredictably out of a background of normal motor activity.
Identifier: DOID:2769
Synonyms: childhood tic disorder; childhood tic disorders; Motor Tic Disorder; Motor Tic Disorders; PHONIC TICS; Post Traumatic Tic Disorder
Parent terms: is a specific developmental disorder; is a movement disease; is a Neurodevelopmental Disorders
Child terms with annotated genes: Gilles de la Tourette syndrome (13)
